Chorismate biosynthesis in Helicobacter winghamensis

Class: Metabolic intermediate biosynthesis. Proteins placed by automatic annotation (unreviewed entries).

Sub-pathway: chorismate from D-erythrose 4-phosphate and phosphoenolpyruvate
Step 2 of 7: 3-dehydroquinate synthase (EC 4.2.3.4). Genes: aroB (BCM31_02215, A0A2N3PIZ1)
  7-phospho-2-dehydro-3-deoxy-D-arabino-heptonate = 3-dehydroquinate + phosphate [RHEA:21968]
Step 3 of 7: 3-dehydroquinate dehydratase (EC 4.2.1.10). Genes: aroQ (BCM31_07575, A0A2N3PK30)
  3-dehydroquinate = 3-dehydroshikimate + H2O [RHEA:21096]
Step 4 of 7: shikimate dehydrogenase (NADP(+)) (EC 1.1.1.25). Genes: aroE (BCM31_06600, A0A2N3PL03)
  shikimate + NADP(+) = 3-dehydroshikimate + NADPH + H(+) [RHEA:17737]
Step 6 of 7: 3-phosphoshikimate 1-carboxyvinyltransferase (EC 2.5.1.19). Genes: aroA (BCM31_02875, A0A2N3PI51)
  3-phosphoshikimate + phosphoenolpyruvate = 5-O-(1-carboxyvinyl)-3-phosphoshikimate + phosphate [RHEA:21256]
Step 7 of 7: chorismate synthase (EC 4.2.3.5). Genes: aroC (BCM31_00735, A0A2N3PKU0)
  5-O-(1-carboxyvinyl)-3-phosphoshikimate = chorismate + phosphate [RHEA:21020]
